MapMan bin: Cell wall organisation > pectin > rhamnogalacturonan II > biosynthesis > 2-keto-3-deoxymanno-octulosonic acid (KDO) biosynthesis > D-arabinose-5-phosphate isomerase
Species: Aquilegia oxysepala
Database: MapMan bin assignment (PLAZA 5.0)
Identifier: 21.3.3.1.2.1
Parent bin: Cell wall organisation > pectin > rhamnogalacturonan II > biosynthesis > 2-keto-3-deoxymanno-octulosonic acid (KDO) biosynthesis

Genes assigned to this bin (2):
- Aqoxy2G03662
- Aqoxy5G00217
